LPS lipid A biosynthesis in Marinobacter algicola DG893

Class: Bacterial outer membrane biogenesis. Proteins placed by automatic annotation (unreviewed entries).

Member: glucosamine-1-phosphate N-acetyltransferase (EC 2.3.1.157); UDP-N-acetylglucosamine diphosphorylase (EC 2.7.7.23). Genes: glmU (MDG893_18312, A6EYB5)
  alpha-D-glucosamine 1-phosphate + acetyl-CoA = N-acetyl-alpha-D-glucosamine 1-phosphate + CoA + H(+) [RHEA:13725]
  N-acetyl-alpha-D-glucosamine 1-phosphate + UTP + H(+) = UDP-N-acetyl-alpha-D-glucosamine + diphosphate [RHEA:13509]
Member: UDP-3-O-(3-hydroxymyristoyl)glucosamine N-acyltransferase (EC 2.3.1.191). Genes: lpxD (MDG893_10281, A6EUT1)
  a UDP-3-O-[(3R)-3-hydroxyacyl]-alpha-D-glucosamine + a (3R)-hydroxyacyl-[ACP] = a UDP-2-N,3-O-bis[(3R)-3-hydroxyacyl]-alpha-D-glucosamine + holo-[ACP] + H(+) [RHEA:53836]
Member: lipid-A-disaccharide synthase (EC 2.4.1.182). Genes: lpxB (MDG893_10266, A6EUS8)
  a lipid X + a UDP-2-N,3-O-bis[(3R)-3-hydroxyacyl]-alpha-D-glucosamine = a lipid A disaccharide + UDP + H(+) [RHEA:67828]
